Organism: Nocardiopsis sinuspersici. Proteins placed by automatic annotation (unreviewed entries).

Sub-pathway: (R)-pantoate from 3-methyl-2-oxobutanoate
Step 1 of 2: 3-methyl-2-oxobutanoate hydroxymethyltransferase (EC 2.1.2.11). Genes: panB (NOSIN_13950, A0A1V3C1U5)
  (6R)-5,10-methylene-5,6,7,8-tetrahydrofolate + 3-methyl-2-oxobutanoate + H2O = 2-dehydropantoate + (6S)-5,6,7,8-tetrahydrofolate [RHEA:11824]
Step 2 of 2: 2-dehydropantoate 2-reductase (EC 1.1.1.169). Genes: NOSIN_07055 (A0A1V3C8F0)
  (R)-pantoate + NADP(+) = 2-dehydropantoate + NADPH + H(+) [RHEA:16233]

Sub-pathway: beta-alanine from L-aspartate
Step 1 of 1: aspartate 1-decarboxylase (EC 4.1.1.11). Genes: panD (NOSIN_06425, A0A1V3BZ12)
  L-aspartate + H(+) = beta-alanine + CO2 [RHEA:19497]

Sub-pathway: (R)-pantothenate from (R)-pantoate and beta-alanine
Step 1 of 1: pantoate--beta-alanine ligase (AMP-forming) (EC 6.3.2.1). Genes: panC (NOSIN_24530, A0A1V3C7J3)
  (R)-pantoate + beta-alanine + ATP = (R)-pantothenate + AMP + diphosphate + H(+) [RHEA:10912]

Pathway: (R)-pantothenate biosynthesis (cofactor biosynthesis) in Nocardiopsis sinuspersici.
